Ligand: CD2
Organism: Sus scrofa

Receptors in cell-cell communication lists:
- CD48: listed by ConnectomeDB2025; inferred from the human pair; PMID 12356317
- CD58: listed by ConnectomeDB2025; inferred from the human pair; PMID 29904386, 7520278
- CD59 (CD59 glycoprotein): listed by ConnectomeDB2025; inferred from the human pair; PMID 1385156